One subsystem of EMBL GEMs Sinorhizobium meliloti 1021, a genome-scale metabolic model of Sinorhizobium meliloti 1021: 81 reactions and 126 genes.
The model file names no subsystems; reactions are grouped by the subsystem or pathway that their identifiers have in BiGG, VMH, KEGG or MetaCyc, so a group may be only a fragment of its pathway.

1. 2  hydroxymethyl phenol transport inout via proton symport
   H+ [extracellular space] + 2 Hydroxymethyl phenol [extracellular space] ⇌ H+ [cytosol] + 2 Hydroxymethyl phenol [cytosol]

2. 3  AMP transport inout via proton symport
   3'-AMP [extracellular space] + H+ [extracellular space] ⇌ H+ [cytosol] + 3'-AMP [cytosol]

3. 3  CMP transport in via proton symport
   3'-cmp [extracellular space] + H+ [extracellular space] ⇌ H+ [cytosol] + 3'-cmp [cytosol]

4. Guanosine 3  phsophate transport inout via proton symport
   3'-GMP [extracellular space] + H+ [extracellular space] ⇌ H+ [cytosol] + 3'-GMP [cytosol]

5. 3  UMP transport in via proton symport
   3'-UMP [extracellular space] + H+ [extracellular space] ⇌ H+ [cytosol] + 3'-UMP [cytosol]

6. 4-hydroxy-L-threonine transport
   4-Hydroxy-L-threonine [extracellular space] ⇌ 4-Hydroxy-L-threonine [periplasm]
   Genes: NP_387090.1

7. 5 Methylthio D ribose transport inout via proton symport
   5-Methylthio-D-ribose [extracellular space] + H+ [extracellular space] ⇌ 5-Methylthio-D-ribose [cytosol] + H+ [cytosol]

8. L-alanine transport via ABC system
   ATP [cytosol] + H2O [cytosol] + L-Alanine [extracellular space] → ADP [cytosol] + L-Alanine [cytosol] + H+ [cytosol] + Phosphate [cytosol]
   Genes: NP_386588.1 and NP_386589.1 and NP_386692.1 and NP_386693.1 and NP_387078.1

9. L-arabinose transport via ABC system, EC 3.6.3.17
   ATP [cytosol] + H2O [cytosol] + L-Arabinose [extracellular space] → ADP [cytosol] + L-Arabinose [cytosol] + H+ [cytosol] + Phosphate [cytosol]
   Genes: NP_436851.1 or (NP_436541.1 and NP_436542.1 and NP_436764.1) or (NP_437028.1 and NP_437029.1 and NP_437030.1)

10. L-arabinose transport via proton symport
   L-Arabinose [extracellular space] + H+ [extracellular space] ⇌ L-Arabinose [cytosol] + H+ [cytosol]

11. R R  butanediol transport
   R R 2 3 Butanediol [cytosol] ⇌ R R 2 3 Butanediol [extracellular space]

12. Butanesulfonate transport via ABC system
   ATP [cytosol] + H2O [cytosol] + Butanesulfonate [extracellular space] → ADP [cytosol] + H+ [cytosol] + Phosphate [cytosol] + Butanesulfonate [cytosol]
   Genes: NP_386562.2 and NP_386678.1 and NP_386679.1

13. Calcium transport inout via proton antiporter
   Calcium [cytosol] + H+ [extracellular space] ⇌ H+ [cytosol] + Calcium [extracellular space]
   Genes: NP_435603.2

14. Cadmium transport out via ABC system, EC 3.6.3.46
   ATP [cytosol] + Cadmium [cytosol] + H2O [cytosol] → ADP [cytosol] + H+ [cytosol] + Phosphate [cytosol] + Cadmium [extracellular space]
   Genes: NP_435878.2

15. Choline transport via ABC system
   ATP [cytosol] + H2O [cytosol] + Choline [extracellular space] → ADP [cytosol] + Choline [cytosol] + H+ [cytosol] + Phosphate [cytosol]
   Genes: NP_437350.1 and NP_437351.1 and NP_437352.1 and NP_437353.1

16. Chromate transport out via proton antiport
   H+ [extracellular space] + Chromate [cytosol] → H+ [cytosol] + Chromate [extracellular space]

17. Diacetyl transport out via proton antiport
   H+ [extracellular space] + Diacetyl [cytosol] → H+ [cytosol] + Diacetyl [extracellular space]

18. D-alanine transport via proton symport
   D-Alanine [extracellular space] + H+ [extracellular space] ⇌ D-Alanine [cytosol] + H+ [cytosol]
   Genes: NP_386039.1

19. Dextrin transport in via proton symport
   H+ [extracellular space] + Dextrin [extracellular space] → H+ [cytosol] + Dextrin [cytosol]

20. Dipeptide transport via ABC system  cgly
   ATP [cytosol] + H2O [cytosol] + Cys-Gly [extracellular space] → ADP [cytosol] + Cys-Gly [cytosol] + H+ [cytosol] + Phosphate [cytosol]
   Genes: NP_384262.1 and NP_386924.1 and NP_435998.1 and NP_436683.1

21. 1-deoxy-d-xyluose transport
   1-deoxy-D-xylulose [extracellular space] ⇌ 1-deoxy-D-xylulose [periplasm]
   Genes: NP_387090.1

22. Ethanolamine transport inout via proton symport
   Ethanolamine [extracellular space] + H+ [extracellular space] → Ethanolamine [cytosol] + H+ [cytosol]
   Genes: NP_384199.1

23. Ethanesulfonate transport via ABC system
   ATP [cytosol] + H2O [cytosol] + Ethanesulfonate [extracellular space] → ADP [cytosol] + H+ [cytosol] + Phosphate [cytosol] + Ethanesulfonate [cytosol]
   Genes: NP_386562.2 and NP_386678.1 and NP_386679.1

24. Iron (II) transport via ABC system
   ATP [cytosol] + H2O [cytosol] + Fe2+ [extracellular space] → ADP [cytosol] + Fe2+ [cytosol] + H+ [cytosol] + Phosphate [cytosol]
   Genes: NP_387265.3 or (NP_385926.1 and NP_437432.1)

25. Iron (III) transport via ABC system, EC 3.6.3.30
   ATP [cytosol] + H2O [cytosol] + Fe3+ [extracellular space] → ADP [cytosol] + Fe3+ [cytosol] + H+ [cytosol] + Phosphate [cytosol]
   Genes: NP_385926.1 and NP_437432.1

26. D-fructose transport via PEP:Pyr PTS
   Phosphoenolpyruvate [cytosol] + D-Fructose [extracellular space] → D-Fructose 1-phosphate [cytosol] + Pyruvate [cytosol]
   Genes: NP_384485.1 or (NP_384146.1 and NP_384485.1 and NP_386718.1)

27. D-galactose transport via ABC system, EC 3.6.3.17
   ATP [cytosol] + H2O [cytosol] + D-Galactose [extracellular space] → ADP [cytosol] + D-Galactose [cytosol] + H+ [cytosol] + Phosphate [cytosol]
   Genes: (NP_384738.1 and NP_437959.1 and NP_437960.2) or (NP_386618.1 and NP_435623.1 and NP_437575.1)

28. D-galactonate transport via proton symport, reversible
   D-Galactonate [extracellular space] + H+ [extracellular space] ⇌ D-Galactonate [cytosol] + H+ [cytosol]

29. D-glucose transport via ABC system, EC 3.6.3.17
   ATP [cytosol] + H2O [cytosol] + D-Glucose [extracellular space] → ADP [cytosol] + D-Glucose [cytosol] + H+ [cytosol] + Phosphate [cytosol]
   Genes: (NP_386618.1 and NP_435623.1 and NP_437575.1) or (NP_436945.1 and NP_437824.1 and NP_437825.1)

30. L-glutamine transport via ABC system, EC 3.6.3.21
   ATP [cytosol] + H2O [cytosol] + L-Glutamine [extracellular space] → ADP [cytosol] + L-Glutamine [cytosol] + H+ [cytosol] + Phosphate [cytosol]
   Genes: (NP_387380.1 and NP_387382.1 and NP_387383.1) or (NP_436433.1 and NP_437255.1 and NP_437257.1)

31. L-glutamate transport via ABC system, EC 3.6.3.21
   ATP [cytosol] + H2O [cytosol] + L-Glutamate [extracellular space] → ADP [cytosol] + L-Glutamate [cytosol] + H+ [cytosol] + Phosphate [cytosol]
   Genes: NP_387354.1 and NP_436796.1

32. Glycine transport via ABC system
   ATP [cytosol] + H2O [cytosol] + Glycine [periplasm] → ADP [cytosol] + Glycine [cytosol] + H+ [cytosol] + Phosphate [cytosol]
   Genes: NP_385581.1 and NP_385582.1 and NP_385583.1 and NP_385584.1

33. Glycine betaine transport via ABC system
   ATP [cytosol] + H2O [cytosol] + Glycine betaine [extracellular space] → ADP [cytosol] + Glycine betaine [cytosol] + H+ [cytosol] + Phosphate [cytosol]
   Genes: NP_437350.1 and NP_437351.1 and NP_437352.1 and NP_437353.1

34. Glycine betaine transport via proton symport, reversible
   Glycine betaine [extracellular space] + H+ [extracellular space] ⇌ Glycine betaine [cytosol] + H+ [cytosol]

35. Sn-Glycerol 3-phosphate transport via ABC system, EC 3.6.3.20
   ATP [cytosol] + H2O [cytosol] + Glycerol 3-phosphate [extracellular space] → ADP [cytosol] + Glycerol 3-phosphate [cytosol] + H+ [cytosol] + Phosphate [cytosol]
   Genes: (NP_436763.1 and NP_436764.1 and NP_437575.1) or (NP_436942.1 and NP_436943.1 and NP_436944.1 and NP_437908.1)

36. Hexanesulfonate transport via ABC system
   ATP [cytosol] + H2O [cytosol] + Hexanesulfonate [extracellular space] → ADP [cytosol] + H+ [cytosol] + Phosphate [cytosol] + Hexanesulfonate [cytosol]
   Genes: NP_386562.2 and NP_386678.1 and NP_386679.1

37. Mercury transport
   Hg2+ [extracellular space] ⇌ Hg2+ [cytosol]

38. L-isoleucine transport via ABC system
   ATP [cytosol] + H2O [cytosol] + L-Isoleucine [extracellular space] → ADP [cytosol] + H+ [cytosol] + L-Isoleucine [cytosol] + Phosphate [cytosol]
   Genes: NP_386588.1 and NP_386589.1 and NP_386692.1 and NP_386693.1 and NP_387078.1

39. Inositol transport in via proton symport
   H+ [extracellular space] + Myo-Inositol [extracellular space] ⇌ H+ [cytosol] + Myo-Inositol [cytosol]

40. Isethionate transport via ABC system
   ATP [cytosol] + H2O [cytosol] + Isethionate [extracellular space] → ADP [cytosol] + H+ [cytosol] + Phosphate [cytosol] + Isethionate [cytosol]
   Genes: NP_386562.2 and NP_386678.1 and NP_386679.1

41. Lactose transport via ABC system (import)
   ATP [cytosol] + H2O [cytosol] + Lactose [extracellular space] → ADP [cytosol] + H+ [cytosol] + Lactose [cytosol] + Phosphate [cytosol]
   Genes: NP_384221.1 and NP_384222.1 and NP_437057.1

42. L-leucine transport via ABC system
   ATP [cytosol] + H2O [cytosol] + L-Leucine [extracellular space] → ADP [cytosol] + H+ [cytosol] + L-Leucine [cytosol] + Phosphate [cytosol]
   Genes: NP_386588.1 and NP_386589.1 and NP_386692.1 and NP_386693.1 and NP_387078.1

43. L lysine transport out via proton antiport reversible
   L-Lysine [cytosol] + H+ [extracellular space] → H+ [cytosol] + L-Lysine [extracellular space]
   Genes: NP_387316.1

44. Maltose transport via ABC system, EC 3.6.3.19
   ATP [cytosol] + H2O [cytosol] + Maltose [extracellular space] → ADP [cytosol] + H+ [cytosol] + Maltose [cytosol] + Phosphate [cytosol]
   Genes: (NP_386618.1 and NP_435623.1 and NP_437575.1) or (NP_435623.1 and NP_436851.1 and NP_437355.1) or (NP_436945.1 and NP_437824.1 and NP_437825.1)

45. MALTHPabc
   ATP [cytosol] + H2O [cytosol] + Maltoheptaose [extracellular space] → ADP [cytosol] + H+ [cytosol] + Maltoheptaose [cytosol] + Phosphate [cytosol]
   Genes: NP_436945.1 and NP_437824.1 and NP_437825.1

46. Malate transport via diffusion (periplasm to cytosol)
   H+ [periplasm] + L-Malate [periplasm] ⇌ H+ [cytosol] + L-Malate [cytosol]

47. Maltotriose transport via ABC system, EC 3.6.3
   ATP [cytosol] + H2O [cytosol] + Maltotriose [extracellular space] → ADP [cytosol] + H+ [cytosol] + Maltotriose [cytosol] + Phosphate [cytosol]
   Genes: NP_386618.1 and NP_435623.1 and NP_437575.1

48. Mannotetraose transport via ABC transporter
   ATP [cytosol] + H2O [cytosol] + Mannotetraose [extracellular space] → ADP [cytosol] + H+ [cytosol] + Phosphate [cytosol] + Mannotetraose [cytosol]

49. Melibiose transport via ABC system (import)
   ATP [cytosol] + H2O [cytosol] + Melibiose [extracellular space] → ADP [cytosol] + H+ [cytosol] + Melibiose [cytosol] + Phosphate [cytosol]
   Genes: NP_386618.1 and NP_435623.1 and NP_437575.1

50. L-methionine transport via ABC system
   ATP [cytosol] + H2O [cytosol] + L-Methionine [extracellular space] → ADP [cytosol] + H+ [cytosol] + L-Methionine [cytosol] + Phosphate [cytosol]
   Genes: NP_386994.1 and NP_386995.1 and NP_386996.1

51. Magnesium transport in/out via permease (no H+)
   Magnesium [extracellular space] → Magnesium [cytosol]
   Genes: NP_385509.1

52. Manganese transport in via proton symport
   H+ [extracellular space] + Mn2+ [extracellular space] → H+ [cytosol] + Mn2+ [cytosol]
   Genes: NP_435850.2

53. Methanesulfonate transport via ABC system
   ATP [cytosol] + H2O [cytosol] + Methanesulfonate [extracellular space] → ADP [cytosol] + H+ [cytosol] + Methanesulfonate [cytosol] + Phosphate [cytosol]
   Genes: NP_386562.2 and NP_386678.1 and NP_386679.1

54. Sodium proton antiporter (H:NA is 2)
   Sodium [cytosol] + 2 H+ [extracellular space] → 2 H+ [cytosol] + Sodium [extracellular space]
   Genes: NP_436297.2

55. Nickel transport via ABC system, EC 3.6.3.24
   ATP [cytosol] + H2O [cytosol] + Nickel [extracellular space] → ADP [cytosol] + H+ [cytosol] + Nickel [cytosol] + Phosphate [cytosol]

56. O-antigen unit (O5) translocase
   H+ [periplasm] + Undecaprenyl diphosphate galactose-rhamnose-mannose-abequose-acetyl [cytosol] → H+ [cytosol] + Undecaprenyl diphosphate galactose-rhamnose-mannose-abequose-acetyl [periplasm]

57. O-antigen unit (O5) translocase
   Undecaprenyl diphosphate galactose-rhamnose-mannose-abequose-acetyl [periplasm] → Undecaprenyl diphosphate galactose-rhamnose-mannose-abequose-acetyl [extracellular space]

58. Pdima translocase
   Phthiocerol dimycocerosate A (Mtb) [cytosol] → Phthiocerol dimycocerosate A (Mtb) [extracellular space]

59. Phosphate transport via ABC system, EC 3.6.3.27
   ATP [cytosol] + H2O [cytosol] + Phosphate [extracellular space] → ADP [cytosol] + H+ [cytosol] + 2 Phosphate [cytosol]
   Genes: NP_384619.1 or (NP_384615.1 and NP_384617.1 and NP_384618.1 and NP_384619.1)

60. Phosphate transport in/out via three Na+ symporter
   3 Sodium [extracellular space] + Phosphate [extracellular space] → 3 Sodium [cytosol] + Phosphate [cytosol]
   Genes: NP_385764.1

61. L-proline transport via ABC system
   ATP [cytosol] + H2O [cytosol] + L-Proline [extracellular space] → ADP [cytosol] + H+ [cytosol] + Phosphate [cytosol] + L-Proline [cytosol]
   Genes: NP_386806.1 and NP_386807.1 and NP_386808.1

62. Putrescine transport via ABC system, EC 3.6.3.31
   ATP [cytosol] + H2O [cytosol] + Putrescine [extracellular space] → ADP [cytosol] + H+ [cytosol] + Phosphate [cytosol] + Putrescine [cytosol]
   Genes: (NP_384175.1 and NP_386350.1 and NP_436811.1 and NP_436813.1) or (NP_384820.1 and NP_384821.1 and NP_384822.1 and NP_384823.1) or (NP_386370.1 and NP_386371.1 and NP_386372.1 and NP_386373.1)

63. D-ribose transport via ABC system, EC 3.6.3.17
   ATP [cytosol] + H2O [cytosol] + D-Ribose [extracellular space] → ADP [cytosol] + H+ [cytosol] + Phosphate [cytosol] + D-Ribose [cytosol]
   Genes: (NP_386649.1 and NP_386651.1 and NP_437960.2) or (NP_436945.1 and NP_437824.1 and NP_437825.1) or (NP_437567.1 and NP_437568.1 and NP_437569.1 and NP_437570.1)

64. L-rhamnose transport (ATP-dependent)
   ATP [cytosol] + H2O [cytosol] + L-Rhamnose [extracellular space] → ADP [cytosol] + H+ [cytosol] + Phosphate [cytosol] + L-Rhamnose [cytosol]
   Genes: NP_386704.1 and NP_436381.1 and NP_437305.1 and NP_437306.1 and NP_437307.1

65. SKMt2
   H+ [extracellular space] + Shikimate [extracellular space] ⇌ H+ [cytosol] + Shikimate [cytosol]
   Genes: NP_386279.1

66. Sulfate transport in via proton symport
   H+ [extracellular space] + Sulfate [extracellular space] → H+ [cytosol] + Sulfate [cytosol]
   Genes: NP_385903.1 or NP_436610.1 or NP_436790.1

67. Spermidine transport via ABC system, EC 3.6.3.31
   ATP [cytosol] + H2O [cytosol] + Spermidine [extracellular space] → ADP [cytosol] + H+ [cytosol] + Phosphate [cytosol] + Spermidine [cytosol]
   Genes: (NP_384175.1 and NP_386350.1 and NP_436811.1 and NP_436813.1) or (NP_386370.1 and NP_386371.1 and NP_386372.1 and NP_386373.1)

68. Sulfur diffusion
   Sulfur [extracellular space] ⇌ Sulfur [cytosol]
   Genes: none (spontaneous)

69. Sucrose ABC transporter (periplasm)
   ATP [cytosol] + H2O [cytosol] + Sucrose [periplasm] → ADP [cytosol] + H+ [cytosol] + Phosphate [cytosol] + Sucrose [cytosol]
   Genes: NP_384801.1 and NP_384802.1 and NP_384803.1 and NP_437908.1

70. Sulfoacetate transport via ABC system
   ATP [cytosol] + H2O [cytosol] + Sulfoacetate [extracellular space] → ADP [cytosol] + H+ [cytosol] + Phosphate [cytosol] + Sulfoacetate [cytosol]
   Genes: NP_386562.2 and NP_386678.1 and NP_386679.1

71. Tartrate/succinate antiporter
   Succinate [cytosol] + L-tartrate [extracellular space] ⇌ L-tartrate [cytosol] + Succinate [extracellular space]

72. Taurine transport via ABC system, EC 3.6.3.36
   ATP [cytosol] + H2O [cytosol] + Taurine [extracellular space] → ADP [cytosol] + H+ [cytosol] + Phosphate [cytosol] + Taurine [cytosol]
   Genes: (NP_386562.2 and NP_386678.1 and NP_386679.1) or (NP_437505.1 and NP_437506.1 and NP_437507.1)

73. Trehalose  transport via ABC system
   ATP [cytosol] + H2O [cytosol] + Trehalose [extracellular space] → ADP [cytosol] + H+ [cytosol] + Phosphate [cytosol] + Trehalose [cytosol]
   Genes: NP_436945.1 and NP_437824.1 and NP_437825.1

74. Uracil transport in via proton symport
   H+ [extracellular space] + Uracil [extracellular space] → H+ [cytosol] + Uracil [cytosol]
   Genes: NP_384889.1

75. Urate permease
   H+ [extracellular space] + Urate [extracellular space] ⇌ H+ [cytosol] + Urate [cytosol]
   Genes: NP_436674.1

76. L-valine transport via ABC system
   ATP [cytosol] + H2O [cytosol] + L-Valine [extracellular space] → ADP [cytosol] + H+ [cytosol] + Phosphate [cytosol] + L-Valine [cytosol]
   Genes: NP_386588.1 and NP_386589.1 and NP_386692.1 and NP_386693.1 and NP_387078.1

77. Xanthine transport in via proton symport
   H+ [extracellular space] + Xanthine [extracellular space] → H+ [cytosol] + Xanthine [cytosol]
   Genes: NP_387129.1 or NP_436674.1

78. D-xylose transport via ABC system
   ATP [cytosol] + H2O [cytosol] + D-Xylose [extracellular space] → ADP [cytosol] + H+ [cytosol] + Phosphate [cytosol] + D-Xylose [cytosol]
   Genes: (NP_387302.1 and NP_436878.1 and NP_437965.1) or (NP_436945.1 and NP_437824.1 and NP_437825.1) or (NP_437727.1 and NP_437728.1 and NP_437738.1) or (NP_386704.1 and NP_436381.1 and NP_437305.1 and NP_437306.1 and NP_437307.1)

79. D-xylose transport in via proton symport
   H+ [extracellular space] + D-Xylose [extracellular space] → H+ [cytosol] + D-Xylose [cytosol]
   Genes: NP_386183.1

80. Copper transport via ABC system, EC 3.6.3.4
   ATP [cytosol] + H2O [cytosol] + Cu2+ [extracellular space] → ADP [cytosol] + Cu2+ [cytosol] + H+ [cytosol] + Phosphate [cytosol]
   Genes: NP_435571.1

81. Copper export via ATPase, EC 3.6.3.4
   ATP [cytosol] + Cu2+ [cytosol] + H2O [cytosol] → ADP [cytosol] + H+ [cytosol] + Phosphate [cytosol] + Cu2+ [extracellular space]
   Genes: NP_435571.1 or NP_435794.1 or NP_435900.1 or NP_437558.1

Subsystem: Transport